AGORA2 Gardnerella vaginalis 00703Bmash: CoA synthesis
Organism: Gardnerella vaginalis 00703Bmash
7 reactions and 6 genes.
Reactions are grouped by the subsystem they have in other AGORA2 strains.

1. acyl-carrier protein synthase, EC 2.7.8.7
   apoprotein + CoA → acyl carrier protein + H+ + adenosine 3,5-bismonophosphate(4-)  (cytoplasm)
   Genes: NG75_RS06065

2. 2 dehydropantoate 2 reductase, EC 1.1.1.169
   2-Dehydropantoate + H+ + NADPH ⇌ NADP+ + (R)-Pantoate  (cytoplasm)
   Genes: NG75_RS02670

3. Pantothenate Kinase, EC 2.7.1.33
   ATP + (R)-Pantothenate → D-4-Phosphopantothenate + ADP + H+  (cytoplasm)
   Genes: NG75_RS04375

4. Phosphopantothenate-Cysteine Ligase, EC 6.3.2.-, 6.3.2.5
   D-4-Phosphopantothenate + ATP + L-cysteine → N-((R)-4-Phosphopantothenoyl)-L-cysteine + AMP + H+ + Diphosphate  (cytoplasm)

5. Phosphopantothenoylcysteine Decarboxylase, EC 4.1.1.36
   N-((R)-4-Phosphopantothenoyl)-L-cysteine + H+ → CO2 + Pantetheine 4-phosphate  (cytoplasm)

6. Phosphopantetheine Adenylyltransferase (Ec 2.7.7.3)
   ATP + H+ + Pantetheine 4-phosphate → Dephospho-CoA + Diphosphate  (cytoplasm)
   Genes: NG75_RS0106325

7. Dephospho Coenzyme A Kinase, EC 2.7.1.24
   ATP + Dephospho-CoA → ADP + CoA + H+  (cytoplasm)
   Genes: NG75_RS04680 or NG75_RS04690